Organism: Medicago truncatula
Source: MapMan bin assignment (PLAZA 5.0)

Genes assigned to this bin (3):
- Medtr2g026635
- Medtr4g133740
- Medtr2g026645

MapMan bin: RNA processing > organelle machinery > post-transcriptional gene expression regulation > plastidial RNA processing factor (SVR7)
Identifier: 16.11.5.9
Parent bin: RNA processing > organelle machinery > post-transcriptional gene expression regulation
